A KEGG organism pathway
Organism: Budorcas taxicolor (takin) (Eukaryotes > Animals > Mammals > Artiodactyla)
Projected from a reference pathway through KEGG orthologs, so not all of it need apply to this organism.

Interactions and regulation (reference wiring, genes placed by orthology):
- Dopamine activates DRD1.
- Amfetamine (INN) inhibits MAOB/MAOA.
- PRKCA/PRKCB/PRKCG activates SLC6A3.
- SLC6A3 binds STX1A.
- L-Glutamate activates GRIN1 group (GRIN1, GRIN2A, GRIN2B, GRIN2C, GRIN2D, GRIN3A, GRIN3B) and GRIA1 group (GRIA1, GRIA2, GRIA3, GRIA4).
- Calcium cation binds CALML4 group (CALML4, CALM1, CALM2, CALML6, CALM3, 128058230 [CALM]).
- CALML4 group activates CAMK2B group (CAMK2B, CAMK2G, CAMK2D, CAMK2A, CAMK4).
- CAMK2B group activates CREB1 group (CREB1, ATF2, ATF4, CREB3L4, CREB3L2, CREB3L3, CREB3, CREB3L1, CREB5, ATF6B, 128071103 [CREB1], 128048350 [ATF4]).
- CREB1 group induces expression of PDYN, ARC and FOS.
- Amfetamine (INN) activates TH.
- Amfetamine (INN) activates CAMK2G group (CAMK2B, CAMK2G, CAMK2D, CAMK2A).
- CAMK2G group activates SLC6A3.
- DRD1 activates GNAS/128058829 [GNAS].
- GNAS/128058829 [GNAS] activates ADCY5.
- ADCY5 activates 3',5'-Cyclic AMP.
- 3',5'-Cyclic AMP activates PRKACB/PRKACA.
- PRKACB/PRKACA activates GRIA1 group, GRIN1 group and CACNA1C/CACNA1D by phosphorylation.
- PPP1R1B inhibits PPP1CB/PPP1CC/PPP1CA.
- PPP1CB/PPP1CC/PPP1CA inhibits CREB1 group by dephosphorylation.
- CALML4 group activates PPP3CB group (PPP3CB, PPP3CA, PPP3CC, PPP3R2, PPP3R1).
- CREB1 group induces expression of FOSB.
- FOSB binds JUN, SIRT1 and HDAC2/HDAC1.
- FOSB represses expression of FOS.
- SIRT1 represses expression of FOS.
- HDAC2/HDAC1 represses expression of FOS.

Genes:
- MAOB (128069783): amine oxidase [flavin-containing] B [K00274; EC 1.4.3.4]
- MAOA (128069877): amine oxidase [flavin-containing] A [K00274; EC 1.4.3.4]
- TH (128068945): tyrosine 3-monooxygenase [K00501; EC 1.14.16.2]
- DDC (128046556): aromatic-L-amino-acid decarboxylase isoform X1 [K01593; EC 4.1.1.28, 4.1.1.105]
- CALML4 (128053757): calmodulin-like protein 4 isoform X1 [K02183]
- CALM1 (128054267): calmodulin-1 [K02183]
- CALM2 (128056684): calmodulin-2 [K02183]
- 128058230: calmodulin-like [K02183]
- CALML6 (128061269): LOW QUALITY PROTEIN: calmodulin-like protein 6 [K02183]
- CALM3 (128063810): calmodulin-3 [K02183]
- PRKCA (128065393): protein kinase C alpha type isoform X1 [K02677; EC 2.7.11.13]
- DRD1 (128054518): D(1A) dopamine receptor [K04144]
- PRKACB (128044465): cAMP-dependent protein kinase catalytic subunit beta [K04345; EC 2.7.11.11]
- PRKACA (128050339): cAMP-dependent protein kinase catalytic subunit alpha [K04345; EC 2.7.11.11]
- PPP3CB (128047312): serine/threonine-protein phosphatase 2B catalytic subunit beta isoform [K04348; EC 3.1.3.16]
- PPP3CA (128049447): protein phosphatase 3 catalytic subunit alpha isoform X1 [K04348; EC 3.1.3.16]
- PPP3CC (128052144): serine/threonine-protein phosphatase 2B catalytic subunit gamma isoform isoform X1 [K04348; EC 3.1.3.16]
- ATF4 (128047885): cyclic AMP-dependent transcription factor ATF-4 [K04374]
- 128048350: cyclic AMP-dependent transcription factor ATF-4 [K04374]
- FOS (128053951): protein c-Fos [K04379]
- JUN (128044447): transcription factor Jun [K04448]
- ATF2 (128065610): cyclic AMP-dependent transcription factor ATF-2 isoform X1 [K04450]
- CAMK2B (128047085): calcium/calmodulin-dependent protein kinase type II subunit beta isoform X1 [K04515; EC 2.7.11.17]
- CAMK2G (128047602): calcium/calmodulin-dependent protein kinase type II subunit gamma isoform X1 [K04515; EC 2.7.11.17]
- CAMK2D (128049625): calcium/calmodulin-dependent protein kinase type II subunit delta isoform X1 [K04515; EC 2.7.11.17]
- CAMK2A (128050399): calcium/calmodulin-dependent protein kinase type II subunit alpha [K04515; EC 2.7.11.17]
- STX1A (128062050): syntaxin-1A [K04560]
- GNAS (128058250): guanine nucleotide-binding protein G(s) subunit alpha isoforms XLas [K04632]
- 128058829: guanine nucleotide-binding protein G(s) subunit alpha [K04632]
- CACNA1C (128048945): voltage-dependent L-type calcium channel subunit alpha-1C [K04850]
- CACNA1D (128052044): voltage-dependent L-type calcium channel subunit alpha-1D [K04851]
- SLC6A3 (128066092): solute carrier family 6 (neurotransmitter transporter, dopamine) member 3 [K05036]
- GRIA1 (128050386): glutamate receptor 1 [K05197]
- GRIA2 (128062005): glutamate receptor 2 [K05198]
- GRIA3 (128069759): glutamate receptor 3 [K05199]
- GRIA4 (128060086): glutamate receptor 4 [K05200]
- GRIN1 (128055110): glutamate receptor ionotropic, NMDA 1 [K05208]
- GRIN2A (128071087): glutamate receptor ionotropic, NMDA 2A [K05209]
- GRIN2B (128047858): glutamate receptor ionotropic, NMDA 2B [K05210]
- GRIN2C (128065196): glutamate receptor ionotropic, NMDA 2C [K05211]
- GRIN2D (128063420): glutamate receptor ionotropic, NMDA 2D [K05212]
- GRIN3A (128052107): glutamate receptor ionotropic, NMDA 3A [K05213]
- GRIN3B (128051405): glutamate receptor ionotropic, NMDA 3B [K05214]
- CAMK4 (128051498): calcium/calmodulin-dependent protein kinase type IV [K05869; EC 2.7.11.17]
- CREB1 (128061475): cyclic AMP-responsive element-binding protein 1 isoform X1 [K05870]
- 128071103: cyclic AMP-responsive element-binding protein 1 [K05870]
- HDAC2 (128053221): histone deacetylase 2 [K06067; EC 3.5.1.98]
- HDAC1 (128066557): histone deacetylase 1 [K06067; EC 3.5.1.98]
- PPP3R2 (128052606): calcineurin subunit B type 2 [K06268]
- PPP3R1 (128055318): calcineurin subunit B type 1 [K06268]
- PPP1CB (128055125): serine/threonine-protein phosphatase PP1-beta catalytic subunit [K06269; EC 3.1.3.16]
- PPP1CC (128062181): serine/threonine-protein phosphatase PP1-gamma catalytic subunit [K06269; EC 3.1.3.16]
- PPP1CA (128068503): serine/threonine-protein phosphatase PP1-alpha catalytic subunit [K06269; EC 3.1.3.16]
- ADCY5 (128067499): adenylate cyclase type 5 [K08045; EC 4.6.1.1]
- SLC18A1 (128052590): MFS transporter, DHA1 family, solute carrier family 18 (vesicular amine transporter), member A1/2 [K08155]
- SLC18A2 (128067696): MFS transporter, DHA1 family, solute carrier family 18 (vesicular amine transporter), member A1/2 [K08155]
- FOSB (128063512): protein FosB [K09029]
- CREB5 (128046584): cyclic AMP-responsive element-binding protein 5 isoform X1 [K09047]
- CREB3L4 (128044759): cyclic AMP-responsive element-binding protein 3-like protein 4 [K09048]
- CREB3L2 (128046532): cyclic AMP-responsive element-binding protein 3-like protein 2 [K09048]
- CREB3L3 (128051508): cyclic AMP-responsive element-binding protein 3-like protein 3 [K09048]
- CREB3 (128052214): cyclic AMP-responsive element-binding protein 3 isoform X1 [K09048]
- CREB3L1 (128060385): cyclic AMP-responsive element-binding protein 3-like protein 1 [K09048]
- ATF6B (128056429): cyclic AMP-dependent transcription factor ATF-6 beta isoform X1 [K09049]
- SIRT1 (128048381): NAD-dependent protein deacetylase sirtuin-1 [K11411; EC 2.3.1.286]
- PPP1R1B (128065484): protein phosphatase 1 regulatory subunit 1B [K15494]
- PDYN (128058844): proenkephalin B (prodynorphin) [K15840]
- ARC (128059413): activity-regulated cytoskeleton-associated protein [K15867]
- PRKCB (128066420): protein kinase C beta type [K19662; EC 2.7.11.13]
- PRKCG (128063096): protein kinase C gamma type [K19663; EC 2.7.11.13]

The pathway described above: Amphetamine addiction - Budorcas taxicolor (takin)
KEGG pathway btax05031
Class: Human Diseases > Substance dependence
